CTP biosynthesis via de novo pathway in Paraburkholderia bryophila

Class: Pyrimidine metabolism. Proteins placed by automatic annotation (unreviewed entries).

Sub-pathway: UDP from UMP (UMPK route)
Step 1 of 1: UMP kinase (EC 2.7.4.22). Genes: pyrH (GGD40_004258, A0A7Y9WHQ9)
  UMP + ATP = UDP + ADP [RHEA:24400]

Sub-pathway: CTP from UDP
Step 2 of 2: CTP synthase (glutamine hydrolyzing) (EC 6.3.4.2). Genes: pyrG (GGD40_004089, A0A7Y9W226)
  UTP + L-glutamine + ATP + H2O = CTP + L-glutamate + ADP + phosphate + 2 H(+) [RHEA:26426]
  UTP + NH4(+) + ATP = CTP + ADP + phosphate + 2 H(+) [RHEA:16597]
  L-glutamine + H2O = L-glutamate + NH4(+) [RHEA:15889]
